One subsystem of EMBL GEMs Treponema phagedenis 4A, a genome-scale metabolic model of Treponema phagedenis 4A: 34 reactions and 17 genes.
The model file names no subsystems; reactions are grouped by the subsystem or pathway that their identifiers have in BiGG, VMH, KEGG or MetaCyc, so a group may be only a fragment of its pathway.

1. 4 aminobutyrate reversible transport in via proton symport
   4-Aminobutanoate [extracellular space] + H+ [extracellular space] <-> 4-Aminobutanoate [cytosol] + H+ [cytosol]

2. Acetoacetate transport via proton symport
   Acetoacetate [extracellular space] + H+ [extracellular space] <-> Acetoacetate [cytosol] + H+ [cytosol]

3. Acetaldehyde reversible transport
   Acetaldehyde [extracellular space] <-> Acetaldehyde [cytosol]
   Genes: none (spontaneous)

4. Adenine transport in via proton symport
   Adenine [extracellular space] + H+ [extracellular space] -> Adenine [cytosol] + H+ [cytosol]
   Genes: FUT79_RS12255

5. L alanine reversible transport via proton symport
   L-Alanine [extracellular space] + H+ [extracellular space] <-> L-Alanine [cytosol] + H+ [cytosol]
   Genes: WP_024752473.1

6. Benzoate transport (diffusion)
   Benzoate [extracellular space] <-> Benzoate [cytosol]
   Genes: none (spontaneous)

7. Choline transport via proton symport
   Choline [extracellular space] + H+ [extracellular space] <-> Choline [cytosol] + H+ [cytosol]
   Genes: FUT79_RS12885

8. Citrate transport via sodium symport
   Citrate [extracellular space] + Sodium [extracellular space] -> Citrate [cytosol] + Sodium [cytosol]
   Genes: FUT79_RS06845

9. Citrate transport via succinate antiport
   Succinate [cytosol] + Citrate [extracellular space] -> Citrate [cytosol] + Succinate [extracellular space]

10. CO2 transporter via diffusion
   CO2 [extracellular space] <-> CO2 [cytosol]
   Genes: none (spontaneous)

11. M-diaminopimelic acid ABC transport
   ATP [cytosol] + H2O [cytosol] + Meso-2,6-Diaminoheptanedioate [extracellular space] -> Meso-2,6-Diaminoheptanedioate [cytosol] + ADP [cytosol] + H+ [cytosol] + Phosphate [cytosol]

12. Deoxyribose transport via ABC system
   ATP [cytosol] + H2O [cytosol] + Deoxyribose [extracellular space] -> ADP [cytosol] + H+ [cytosol] + Phosphate [cytosol] + Deoxyribose [cytosol]
   Genes: WP_002698401.1 and WP_002698409.1 and WP_024751910.1 and WP_024751911.1

13. Ethanolamine transport via diffusion  extracellular
   Ethanolamine [extracellular space] <-> Ethanolamine [cytosol]

14. Glyceraldehyde facilitated diffusion
   D-Glyceraldehyde [extracellular space] <-> D-Glyceraldehyde [cytosol]
   Genes: WP_024753131.1

15. Glycerol transport via channel
   Glycerol [cytosol] <-> Glycerol [extracellular space]
   Genes: WP_024753131.1

16. Glutathione transport
   Reduced glutathione [extracellular space] -> Reduced glutathione [cytosol]

17. Guanine reversible transport via proton symport
   Guanine [extracellular space] + H+ [extracellular space] -> Guanine [cytosol] + H+ [cytosol]
   Genes: FUT79_RS01885 or FUT79_RS12255

18. H2O transport via diffusion
   H2O [extracellular space] <-> H2O [cytosol]
   Genes: none (spontaneous)

19. H2St
   Hydrogen sulfide [extracellular space] <-> Hydrogen sulfide [cytosol]
   Genes: none (spontaneous)

20. Hypoxanthine reversible transport via proton symport
   H+ [extracellular space] + Hypoxanthine [extracellular space] -> H+ [cytosol] + Hypoxanthine [cytosol]
   Genes: FUT79_RS01885

21. Potassium reversible transport  via proton symport
   H+ [extracellular space] + Potassium [extracellular space] -> H+ [cytosol] + Potassium [cytosol]
   Genes: FUT79_RS03245 or FUT79_RS03940 or (FUT79_RS10655 and FUT79_RS10660)

22. L lactate reversible transport via proton symport
   H+ [extracellular space] + L-Lactate [extracellular space] <-> H+ [cytosol] + L-Lactate [cytosol]

23. Melibiose transport in via symport
   H+ [extracellular space] + Melibiose [extracellular space] -> H+ [cytosol] + Melibiose [cytosol]
   Genes: FUT79_RS09350

24. L methionine reversible transport via proton symport
   H+ [extracellular space] + L-Methionine [extracellular space] <-> H+ [cytosol] + L-Methionine [cytosol]

25. Sodium proton antiporter  HNA is 11
   Sodium [cytosol] + H+ [extracellular space] -> H+ [cytosol] + Sodium [extracellular space]
   Genes: WP_024752179.1

26. Sodium proton antiporter (H:NA is 1.5)
   2 Sodium [cytosol] + 3 H+ [extracellular space] -> 3 H+ [cytosol] + 2 Sodium [extracellular space]
   Genes: FUT79_RS12320

27. Nicotinamide acid uptake
   Nicotinamide [extracellular space] -> Nicotinamide [cytosol]

28. Ammonia reversible transport
   Ammonium [extracellular space] <-> Ammonium [cytosol]
   Genes: none (spontaneous)

29. NMN permease
   NMN [extracellular space] -> NMN [cytosol]

30. NO transport (diffusion)
   Nitric oxide [extracellular space] <-> Nitric oxide [cytosol]

31. O2 transport  diffusion
   O2 [extracellular space] <-> O2 [cytosol]
   Genes: none (spontaneous)

32. Pantothenate sodium symporter
   Sodium [extracellular space] + (R)-Pantothenate [extracellular space] <-> Sodium [cytosol] + (R)-Pantothenate [cytosol]

33. Spermidine transport out via proton antiport
   Spermidine [cytosol] + H+ [extracellular space] -> H+ [cytosol] + Spermidine [extracellular space]

34. Urea transport via facilitate diffusion
   Urea [extracellular space] <-> Urea [cytosol]
   Genes: WP_024753131.1

Genes: FUT79_RS12255, WP_024752473.1, FUT79_RS12885, FUT79_RS06845, WP_002698401.1, WP_002698409.1, WP_024751910.1, WP_024751911.1, WP_024753131.1, FUT79_RS01885, FUT79_RS03245, FUT79_RS03940, FUT79_RS10655, FUT79_RS10660, FUT79_RS09350, WP_024752179.1, FUT79_RS12320

Subsystem: Transport, extracellular